A KEGG organism pathway
Organism: Bombus fervidus (golden northern bumble bee)
Derived from the reference map by orthology, which does not show that the pathway is active here.
Only part of this genome's gene assignments is listed here.

[Reaction sequence 1 (genes listed for only part of it)]
(1) L-Glutamate => L-Glutamyl 5-phosphate. ATP + L-Glutamate <=> ADP + L-Glutamyl 5-phosphate (R00239, EC 2.7.2.11). Catalysed by delta-1-pyrroline-5-carboxylate synthetase: P5cs (139988487).
(2) L-Glutamyl 5-phosphate => L-Glutamate 5-semialdehyde. L-Glutamate 5-semialdehyde + Orthophosphate + NADP+ <=> L-Glutamyl 5-phosphate + NADPH + H+ (R03313, EC 1.2.1.41). Catalysed by delta-1-pyrroline-5-carboxylate synthetase: P5cs.
(3) L-Glutamate 5-semialdehyde <=> (S)-1-Pyrroline-5-carboxylate. L-Glutamate 5-semialdehyde <=> (S)-1-Pyrroline-5-carboxylate + H2O (R03314). Non-enzymatic.
(4) (S)-1-Pyrroline-5-carboxylate <=> L-Proline. Reaction R01251.

[Further reactions]
L-Arginine => N(omega)-Hydroxyarginine. L-Arginine + Oxygen + NADPH + H+ <=> N(omega)-Hydroxyarginine + NADP+ + H2O (R00558, EC 1.14.13.39). Catalysed by nitric-oxide synthase, brain: Nos (139985494).
N(omega)-Hydroxyarginine => Nitric oxide. NADPH + 2 N(omega)-Hydroxyarginine + 2 Oxygen + H+ <=> NADP+ + 2 Nitric oxide + 2 L-Citrulline + 2 H2O (R00111, EC 1.14.13.39). Catalysed by nitric-oxide synthase, brain: Nos.

This pathway is Arginine and proline metabolism - Bombus fervidus (golden northern bumble bee).
KEGG pathway bfer00330
Class: Metabolism > Amino acid metabolism
